MapMan bin: RNA biosynthesis > transcriptional regulation > GRF-GIF transcription factor complex > component GRF
Species: Lotus japonicus
Database: MapMan bin assignment (MapMan store resource 543)
Identifier: 15.5.50.1
Parent bin: RNA biosynthesis > transcriptional regulation > GRF-GIF transcription factor complex

Genes assigned to this bin (9):
lotjagi6g1v0225700 lotjagi3g1v0415100 lotjagi3g1v0543400 lotjagi1g1v0679000 lotjagi3g1v0431300 lotjagi5g1v0036300 lotjagi1g1v0294700 lotjagi4g1v0326100 lotjagi2g1v0342300
